Organism: Streptomyces katrae. Proteins placed by automatic annotation (unreviewed entries).

Other members. Genes: pup (VR44_10115, A0A0F4JMA9), prcA (VR44_10100, A0A0F4JMR2), pafA (VR44_10085, A0A0F4JMU2), prcB (VR44_10105, A0A0F4JRD5)

Pathway: proteasomal Pup-dependent pathway (protein degradation) in Streptomyces katrae.
